DNA replication in Ferrimonas balearica DSM 9799

Class: Genetic information processing. Proteins placed by automatic annotation (unreviewed entries).

Member: ribonucleoside-diphosphate reductase (EC 1.17.4.1). Genes: Fbal_1946 (E1STN6)
  a 2'-deoxyribonucleoside 5'-diphosphate + [thioredoxin]-disulfide + H2O = a ribonucleoside 5'-diphosphate + [thioredoxin]-dithiol [RHEA:23252]
Other members. Genes: Fbal_1947 (E1STN7)
